3,4-dihydroxybenzoate biosynthesis in Thalassospira profundimaris

Class: Aromatic compound metabolism. Proteins placed by automatic annotation (unreviewed entries).

Sub-pathway: 3,4-dihydroxybenzoate from 3-dehydroquinate
Step 2 of 2: 3-dehydroshikimate dehydratase (EC 4.2.1.118). Genes: TH30_00315 (A0A367X575)
  3-dehydroshikimate = 3,4-dihydroxybenzoate + H2O [RHEA:24848]
